KDO(2)-lipid A biosynthesis in Rhizobium chutanense

Class: Glycolipid biosynthesis. Proteins placed by automatic annotation (unreviewed entries).

Other members. Genes: CO666_15545 (A0A2A6JB71), acpP (CO666_06140, A0A2A6JG67)
